Glycerophospholipid metabolism in Photorhabdus asymbiotica subsp. asymbiotica ATCC 43949

Class: Membrane lipid metabolism. Proteins placed by automatic annotation (unreviewed entries).

Member: glycerol-3-phosphate dehydrogenase [NAD(P)(+)] (EC 1.1.1.94); glycerol-3-phosphate dehydrogenase (NAD(+)) (EC 1.1.1.8). Genes: gpsA (PAU_04346, C7BSD5)
  sn-glycerol 3-phosphate + NAD(+) = dihydroxyacetone phosphate + NADH + H(+) [RHEA:11092]
  sn-glycerol 3-phosphate + NADP(+) = dihydroxyacetone phosphate + NADPH + H(+) [RHEA:11096]
